L-lysine biosynthesis via DAP pathway in Prochlorococcus marinus str. MIT 9301

Class: Amino-acid biosynthesis. Proteins placed by automatic annotation (unreviewed entries).

Sub-pathway: (S)-tetrahydrodipicolinate from L-aspartate
Step 1 of 4: aspartate kinase (EC 2.7.2.4). Genes: lysC (P9301_18381, A3PFD6)
  L-aspartate + ATP = 4-phospho-L-aspartate + ADP [RHEA:23776]
Step 2 of 4: aspartate-semialdehyde dehydrogenase (EC 1.2.1.11). Genes: asd (P9301_18441, A3PFE2)
  L-aspartate 4-semialdehyde + phosphate + NADP(+) = 4-phospho-L-aspartate + NADPH + H(+) [RHEA:24284]
Step 4 of 4: 4-hydroxy-tetrahydrodipicolinate reductase (EC 1.17.1.8). Genes: dapB (P9301_10381, A3PD36)
  (S)-2,3,4,5-tetrahydrodipicolinate + NADP(+) + H2O = (2S,4S)-4-hydroxy-2,3,4,5-tetrahydrodipicolinate + NADPH + H(+) [RHEA:35331]
  (S)-2,3,4,5-tetrahydrodipicolinate + NAD(+) + H2O = (2S,4S)-4-hydroxy-2,3,4,5-tetrahydrodipicolinate + NADH + H(+) [RHEA:35323]

Sub-pathway: DL-2,6-diaminopimelate from LL-2,6-diaminopimelate
Step 1 of 1: diaminopimelate epimerase (EC 5.1.1.7). Genes: dapF (P9301_09711, A3PCW9)
  (2S,6S)-2,6-diaminopimelate = meso-2,6-diaminopimelate [RHEA:15393]

Sub-pathway: L-lysine from DL-2,6-diaminopimelate
Step 1 of 1: diaminopimelate decarboxylase (EC 4.1.1.20). Genes: lysA (P9301_11971, A3PDJ5)
  meso-2,6-diaminopimelate + H(+) = L-lysine + CO2 [RHEA:15101]
